DUMP biosynthesis in Rostratula benghalensis

Class: Pyrimidine metabolism. Proteins placed by automatic annotation (unreviewed entries).

Sub-pathway: dUMP from dCTP (dUTP route)
Step 2 of 2: dUTP diphosphatase (EC 3.6.1.23). Genes: Dut (ROSBEN_R13665, A0A7L0CX73)
  dUTP + H2O = dUMP + diphosphate + H(+) [RHEA:10248]
